Organism: Haladaptatus paucihalophilus DX253. Proteins placed by automatic annotation (unreviewed entries).

Other members. Genes: SAMN05444342_1346 (E7QQ93), SAMN05444342_2573 (E7QU82)

Pathway: fatty acid beta-oxidation (lipid metabolism) in Haladaptatus paucihalophilus DX253.
